Acarbose and validamycin biosynthesis - Antarcticibacterium flavum
KEGG pathway afla00525
Organism: Antarcticibacterium flavum (Prokaryotes > Bacteria > Bacteroidota > Antarcticibacterium)
Genes are placed on KEGG's reference pathway by orthology. The organism may not use every step.
Class: Metabolism > Biosynthesis of other secondary metabolites

[Reactions]
* D-Glucose 1-phosphate => dTDP-glucose. dTTP + D-Glucose 1-phosphate <=> Diphosphate + dTDP-glucose (R02328, EC 2.7.7.24). Catalysed by glucose-1-phosphate thymidylyltransferase: rfbA (FHG64_04080), FHG64_09300.
* dTDP-glucose => dTDP-4-oxo-6-deoxy-D-glucose. dTDP-glucose <=> dTDP-4-oxo-6-deoxy-D-glucose + H2O (R06513, EC 4.2.1.46). Catalysed by dTDP-glucose 4,6-dehydratase: rfbB (FHG64_04100), FHG64_09435.
